One subsystem of EMBL GEMs Capnocytophaga canimorsus Cc5, a genome-scale metabolic model of Capnocytophaga canimorsus Cc5: 3 reactions and 1 gene.
The model file names no subsystems; reactions are grouped by the subsystem or pathway that their identifiers have in BiGG, VMH, KEGG or MetaCyc, so a group may be only a fragment of its pathway.

1. 4 carboxy 2 hydroxymuconate 6 semialdehyde dehydrogenase, EC 1.2.1.60
   H2O + NAD+ + 2-Hydroxy-5-carboxymethylmuconate-Semialdehyde => 2 H+ + NADH + 5-Carboxymethyl-2-hydroxymuconate  (cytosol)

2. 5 carboxymethyl 2 hydroxymuconate delta isomerase, EC 5.3.3.10
   5-Carboxymethyl-2-hydroxymuconate => 5-Carboxy-2-oxohept-3-enedioate  (cytosol)

3. 2-hydroxyhepta-2,4-diene-1,7-dioate isomerase
   2-Hydroxyhepta-2-4-dienedioate <=> 2-Oxohept-3-ene-1,7-dioate  (cytosol)
   Genes: WP_013997711.1

Subsystem: Tyrosine metabolism